Organism: Fimbriiglobus ruber. Proteins placed by automatic annotation (unreviewed entries).

Sub-pathway: L-tryptophan from chorismate
Step 1 of 5: anthranilate synthase (EC 4.1.3.27). Genes: trpE (FRUB_01584, A0A225DW35)
  chorismate + L-glutamine = anthranilate + pyruvate + L-glutamate + H(+) [RHEA:21732]
Step 2 of 5: anthranilate phosphoribosyltransferase (EC 2.4.2.18). Genes: trpD (FRUB_03199, A0A225DQ68)
  N-(5-phospho-beta-D-ribosyl)anthranilate + diphosphate = 5-phospho-alpha-D-ribose 1-diphosphate + anthranilate [RHEA:11768]
Step 3 of 5: phosphoribosylanthranilate isomerase (EC 5.3.1.24). Genes: trpF (FRUB_00689, A0A225DZR3)
  N-(5-phospho-beta-D-ribosyl)anthranilate = 1-(2-carboxyphenylamino)-1-deoxy-D-ribulose 5-phosphate [RHEA:21540]
Step 4 of 5: indole-3-glycerol-phosphate synthase (EC 4.1.1.48). Genes: trpC (FRUB_10509, A0A225D7L4)
  1-(2-carboxyphenylamino)-1-deoxy-D-ribulose 5-phosphate + H(+) = (1S,2R)-1-C-(indol-3-yl)glycerol 3-phosphate + CO2 + H2O [RHEA:23476]
Step 5 of 5: tryptophan synthase (EC 4.2.1.20). Genes: trpB (FRUB_02722, A0A225DPW2), trpA (FRUB_04422, A0A225DRX4)
  (1S,2R)-1-C-(indol-3-yl)glycerol 3-phosphate + L-serine = D-glyceraldehyde 3-phosphate + L-tryptophan + H2O [RHEA:10532]

Pathway: L-tryptophan biosynthesis (amino-acid biosynthesis) in Fimbriiglobus ruber.
